Heme O biosynthesis in Haloplanus salinus

Class: Porphyrin-containing compound metabolism. Proteins placed by automatic annotation (unreviewed entries).

Sub-pathway: heme O from protoheme
Step 1 of 1: heme o synthase (EC 2.5.1.141). Genes: ctaB (DU504_01410, A0A368NDK9)
  heme b + (2E,6E)-farnesyl diphosphate + H2O = Fe(II)-heme o + diphosphate [RHEA:28070]
